Organism: Spirodela polyrhiza
Source: MapMan bin assignment (PLAZA 5.0)

Typical 2-Cys (1):
Spipo9G0036000

Atypical 2-Cys (1):
Spipo20G0009000

1-Cys (3):
Spipo27G0014500, Spipo3G0073100, Spipo3G0073200

Type-2 (3):
Spipo6G0040100, Spipo14G0017900, Spipo0G0010100

MapMan bin: Redox homeostasis > thiol-based redox regulation > peroxiredoxin activities
Identifier: 10.4.2
Parent bin: Redox homeostasis > thiol-based redox regulation
Child terms with annotated genes: Redox homeostasis > thiol-based redox regulation > peroxiredoxin activities > typical 2-Cys peroxiredoxin (2-CysPrx) (1); Redox homeostasis > thiol-based redox regulation > peroxiredoxin activities > atypical 2-Cys peroxiredoxin (PrxQ) (1); Redox homeostasis > thiol-based redox regulation > peroxiredoxin activities > 1-Cys peroxiredoxin (1-CysPrx) (3); Redox homeostasis > thiol-based redox regulation > peroxiredoxin activities > type-2 peroxiredoxin (PrxII) (3)
